# ABC transporters - Cylindrospermopsis curvispora
KEGG pathway ccur02010
Organism: Cylindrospermopsis curvispora (Prokaryotes > Bacteria > Cyanobacteriota > Raphidiopsis)
The steps and any description are KEGG's general ones. This genome's genes are matched to them by orthology.
Only part of this genome's gene assignments is listed here.
Class: Environmental Information Processing > Membrane transport

Interactions and regulation (reference wiring, genes placed by orthology):
- Key: -> activation, -| inhibition, => induced expression, =| repressed expression, --- binding, -+- dissociation, ..> indirect effect, -/- lost interaction, ... state change.
- Sulfate/Thiosulfate is linked to the complex of IAR63_08035 [cysA] + cysW + cysT (relation type not given)
- Orthophosphate is linked to the complex of IAR63_02945 [pstB]/IAR63_12045 [pstB] + pstA + pstC (relation type not given)
- HCO3- is linked to ntrB (relation type not given)
- Nitrate/Nitrite/Cyanate is linked to the complex of IAR63_14220 [nrtD] + IAR63_12405 [nrtC]/IAR63_14225 [nrtC] + ntrB + IAR63_12410 [nrtA]/IAR63_14235 [nrtA] (relation type not given)
- Orthophosphoric monoester is linked to the complex of phnC/IAR63_08220 [phnC] + phnE (relation type not given)
- Lipopolysaccharide is linked to IAR63_13885 [wzt] (relation type not given)
- Alkanesulfonate is linked to the complex of IAR63_10430 [ssuB]/IAR63_10515 [ssuB] + ssuC/IAR63_10435 [ssuC] + IAR63_07260 [ssuA] group (IAR63_07260 [ssuA], IAR63_10405 [ssuA], IAR63_10425 [ssuA], IAR63_10520 [ssuA], IAR63_10525 [ssuA]) (relation type not given)
- Molybdate is linked to the complex of modB + modA (relation type not given)
- L-Amino acid is linked to the complex of IAR63_11030 [aapP] + IAR63_11040 [aapM] (relation type not given)
- Lipopolysaccharide is linked to lptB (relation type not given)
- Betaine/Choline/L-Proline is linked to IAR63_17405 [opuA] (relation type not given)
- Urea is linked to the complex of urtE + urtD + urtC + IAR63_10700 [urtB] + urtA (relation type not given)
- Chitobiose is linked to IAR63_10905 [chiE] (relation type not given)
- Zinc cation is linked to IAR63_01305 [znuC] (relation type not given)
- Cobalt ion is linked to the complex of IAR63_13710 [cbiM] + IAR63_13695 [cbiO] (relation type not given)
- Nickel is linked to the complex of IAR63_13710 [cbiM] + IAR63_13695 [cbiO] (relation type not given)

Genes:
- IAR63_13695: ABC transporter ATP-binding protein [K02006]
- IAR63_13710: energy-coupling factor ABC transporter permease [K02007]
- modB (IAR63_11875): molybdate ABC transporter permease subunit [K02017, K02018; EC 7.3.2.5]
- modA (IAR63_05440): molybdate transport system substrate-binding protein [K02020]
- IAR63_02945: ATP-binding cassette domain-containing protein [K02036; EC 7.3.2.1]
- IAR63_12045: phosphate ABC transporter ATP-binding protein [K02036; EC 7.3.2.1]
- pstC (IAR63_12055): phosphate transport system permease protein [K02037]
- pstA (IAR63_12050): phosphate transport system permease protein [K02038]
- IAR63_08220: phosphonate ABC transporter ATP-binding protein [K02041; EC 7.3.2.2]
- phnC (IAR63_12625): phosphonate ABC transporter ATP-binding protein [K02041; EC 7.3.2.2]
- phnE (IAR63_08215): phosphonate transport system permease protein [K02042]
- phnE (IAR63_12635): phosphonate transport system permease protein [K02042]
- IAR63_08035: sulfate/molybdate ABC transporter ATP-binding protein [K02045; EC 7.3.2.3]
- cysT (IAR63_09350): sulfate ABC transporter permease subunit CysT [K02046]
- cysW (IAR63_09345): sulfate ABC transporter permease subunit CysW [K02047]
- IAR63_17405: ATP-binding cassette domain-containing protein [K05847; EC 7.6.2.9]
- lptB (IAR63_01495): LPS export ABC transporter ATP-binding protein [K06861; EC 7.5.2.5]
- IAR63_13885: ABC transporter ATP-binding protein [K09691; EC 7.5.2.14]
- IAR63_01305: metal ABC transporter ATP-binding protein [K09817; EC 7.2.2.20]
- IAR63_11040: amino acid ABC transporter permease [K09971]
- IAR63_11030: amino acid ABC transporter ATP-binding protein [K09972; EC 7.4.2.1]
- IAR63_00280: ABC transporter ATP-binding protein [K11085; EC 7.5.2.6]
- IAR63_02335: ABC transporter ATP-binding protein [K11085; EC 7.5.2.6]
- ntrB (IAR63_03140): bicarbonate transport system permease protein [K11951]
- urtA (IAR63_10695): urea transport system substrate-binding protein [K11959]
- IAR63_10700: branched-chain amino acid ABC transporter permease [K11960]
- urtC (IAR63_10705): urea transport system permease protein [K11961]
- urtD (IAR63_10710): urea transport system ATP-binding protein [K11962]
- urtE (IAR63_10715): urea transport system ATP-binding protein [K11963]
- IAR63_07260: sulfonate transport system substrate-binding protein [K15553]
- IAR63_10405: sulfonate transport system substrate-binding protein [K15553]
- IAR63_10425: sulfonate transport system substrate-binding protein [K15553]
- IAR63_10520: sulfonate transport system substrate-binding protein [K15553]
- IAR63_10525: sulfonate transport system substrate-binding protein [K15553]
- IAR63_10435: sulfonate transport system permease protein [K15554]
- ssuC (IAR63_10530): aliphatic sulfonate ABC transporter permease SsuC [K15554]
- IAR63_10430: ABC transporter ATP-binding protein [K15555; EC 7.6.2.14]
- IAR63_10515: ATP-binding cassette domain-containing protein [K15555; EC 7.6.2.14]
- IAR63_12410: nitrate/nitrite transport system substrate-binding protein [K15576]
- IAR63_14235: nitrate/nitrite transport system substrate-binding protein [K15576]
- ntrB (IAR63_12415): nitrate ABC transporter permease [K15577]
- ntrB (IAR63_14230): nitrate ABC transporter permease [K15577]
- IAR63_12405: ATP-binding cassette domain-containing protein [K15578; EC 7.3.2.4]
- IAR63_14225: ABC transporter substrate-binding protein [K15578; EC 7.3.2.4]
- IAR63_14220: nitrate/nitrite transport system ATP-binding protein [K15579]
- IAR63_10905: sugar ABC transporter substrate-binding protein [K17244]
- IAR63_12145: ABC transporter ATP-binding protein [K18890]
- IAR63_09355: sulfate/thiosulfate transport system substrate-binding protein [K23163]
- IAR63_09360: sulfate/thiosulfate transport system substrate-binding protein [K23163]
